GDP-L-fucose biosynthesis via de novo pathway in Herbaspirillum seropedicae SmR1

Class: Nucleotide-sugar biosynthesis. Proteins placed by automatic annotation (unreviewed entries).

Sub-pathway: GDP-L-fucose from GDP-alpha-D-mannose
Step 2 of 2: GDP-L-fucose synthase (EC 1.1.1.271). Genes: wcaG (Hsero_4414, D8IVS3)
  GDP-beta-L-fucose + NADP(+) = GDP-4-dehydro-alpha-D-rhamnose + NADPH + H(+) [RHEA:18885]
